One subsystem of AGORA2 Fusobacterium ulcerans 12 1B, a genome-scale metabolic model of Fusobacterium ulcerans 12 1B, version 2.01: 335 reactions (part 2 of 2).

- Glycyl-L-methionine [extracellular space] <-> Glycyl-L-methionine [periplasm]. Glycyl-L-methionine diffusion extracellular to periplasm, no gene assigned.
- ATP [cytosol] + Glycyl-L-methionine [periplasm] + H2O [cytosol] -> ADP [cytosol] + Glycyl-L-methionine [cytosol] + H+ [cytosol] + phosphate [cytosol]. Glycyl-L-methionine transport via ABC system, periplasmatic, no gene assigned.
- Glycylphenylalanine [extracellular space] <-> Glycylphenylalanine [periplasm]. Glycylphenylalanine diffusion extracellular to periplasm, no gene assigned.
- ATP [cytosol] + Glycylphenylalanine [periplasm] + H2O [cytosol] -> ADP [cytosol] + Glycylphenylalanine [cytosol] + H+ [cytosol] + phosphate [cytosol]. Glycyl-L-phenylalanine transport via ABC system, periplasmatic, no gene assigned.
- Glycylproline [extracellular space] <-> Glycylproline [periplasm]. Glycylproline diffusion extracellular to periplasm, no gene assigned.
- ATP [cytosol] + Glycylproline [periplasm] + H2O [cytosol] -> ADP [cytosol] + Glycylproline [cytosol] + H+ [cytosol] + phosphate [cytosol]. Glycyl-L-proline transport via ABC system, periplasmatic, no gene assigned.
- Glycyl-L-tyrosine [extracellular space] <-> Glycyl-L-tyrosine [periplasm]. Glycyl-L-tyrosine diffusion extracellular to periplasm, no gene assigned.
- ATP [cytosol] + Glycyl-L-tyrosine [periplasm] + H2O [cytosol] -> ADP [cytosol] + Glycyl-L-tyrosine [cytosol] + H+ [cytosol] + phosphate [cytosol]. Glycyl-L-tyrosine transport via ABC system, periplasmatic, no gene assigned.
- Glycine [extracellular space] <-> Glycine [periplasm]. Glycine diffusion extracellular to periplasm, no gene assigned.
- Glycine [periplasm] + Sodium [periplasm] <-> Glycine [cytosol] + Sodium [cytosol]. glycine reversible transport via sodium symport, periplasmatic, no gene assigned.
- H2O [extracellular space] <-> H2O [periplasm]. Water diffusion extracellular to periplasm, no gene assigned.
- H2O [periplasm] <-> H2O [cytosol]. H2O Transport via Diffusion, periplasmatic, no gene assigned.
- Hydrogen sulfide [extracellular space] <-> Hydrogen sulfide [periplasm]. Hydrogen sulfide diffusion extracellular to periplasm, no gene assigned.
- Hydrogen sulfide [periplasm] <-> Hydrogen sulfide [cytosol]. h2s transport (diffusion), periplasmatic, no gene assigned.
- hexanesulfonate [extracellular space] <-> hexanesulfonate [periplasm]. hexanesulfonate diffusion extracellular to periplasm, no gene assigned.
- ATP [cytosol] + H2O [cytosol] + hexanesulfonate [periplasm] -> ADP [cytosol] + H+ [cytosol] + hexanesulfonate [cytosol] + phosphate [cytosol]. hexanesulfonate transport via ABC system, periplasmatic, no gene assigned.
- ATP [cytosol] + H2O [cytosol] + Hg2+ [cytosol] -> ADP [cytosol] + H+ [cytosol] + Hg2+ [periplasm] + phosphate [cytosol]. Mercury (Hg+2) ABC transporter, periplasmatic, no gene assigned.
- Hg2+ [extracellular space] <-> Hg2+ [periplasm]. Hg2+ diffusion extracellular to periplasm, no gene assigned.
- L-histidine [extracellular space] <-> L-histidine [periplasm]. L-histidine diffusion extracellular to periplasm, no gene assigned.
- H+ [periplasm] + L-histidine [periplasm] <-> H+ [cytosol] + L-histidine [cytosol]. L-histidine reversible transport via proton symport, periplasmatic, no gene assigned.
- Hypoxanthine [extracellular space] <-> Hypoxanthine [periplasm]. Hypoxanthine diffusion extracellular to periplasm, no gene assigned.
- Hypoxanthine [periplasm] <-> Hypoxanthine [cytosol]. Hypoxanthine Transport, periplasmatic, no gene assigned.
- H+ [extracellular space] <-> H+ [periplasm]. proton diffusion extracellular to periplasm, no gene assigned.
- L-isoleucine [extracellular space] <-> L-isoleucine [periplasm]. L-isoleucine diffusion extracellular to periplasm, no gene assigned.
- ATP [cytosol] + H2O [cytosol] + L-isoleucine [periplasm] -> ADP [cytosol] + H+ [cytosol] + L-isoleucine [cytosol] + phosphate [cytosol]. L-isoleucine transport via ABC system, periplasmatic, no gene assigned.
- H+ [periplasm] + L-isoleucine [periplasm] <-> H+ [cytosol] + L-isoleucine [cytosol]. L-isoleucine reversible transport via proton symport, periplasmatic, no gene assigned.
- L-isoleucine [periplasm] + Sodium [periplasm] -> L-isoleucine [cytosol] + Sodium [cytosol]. Transport of L-Isoleucine  via Sodium Symport, periplasmatic, no gene assigned.
- Isethionic acid [extracellular space] <-> Isethionic acid [periplasm]. Isethionic acid diffusion extracellular to periplasm, no gene assigned.
- ATP [cytosol] + H2O [cytosol] + Isethionic acid [periplasm] -> ADP [cytosol] + H+ [cytosol] + Isethionic acid [cytosol] + phosphate [cytosol]. isethionate transport via ABC system, periplasmatic, no gene assigned.
- potassium [extracellular space] <-> potassium [periplasm]. potassium diffusion extracellular to periplasm, no gene assigned.
- potassium [periplasm] <-> potassium [cytosol]. potassium transport via uniport reversible (facilitated diffusion), periplasmatic, no gene assigned.
- H+ [periplasm] + potassium [cytosol] -> H+ [cytosol] + potassium [periplasm]. potassium proton antiporter irreversible, periplasmatic, no gene assigned.
- D-lactate [extracellular space] <-> D-lactate [periplasm]. D-lactate diffusion extracellular to periplasm, no gene assigned.
- H+ [periplasm] + D-lactate [periplasm] <-> H+ [cytosol] + D-lactate [cytosol]. D-Lactate Transport via Proton Symport, periplasmatic, no gene assigned.
- L-cysteate(1-) [extracellular space] <-> L-cysteate(1-) [periplasm]. L-cysteate(1-) diffusion extracellular to periplasm, no gene assigned.
- L-cysteate(1-) [periplasm] + ATP [cytosol] + H2O [cytosol] -> L-cysteate(1-) [cytosol] + ADP [cytosol] + H+ [cytosol] + phosphate [cytosol]. L-cysteate transport via ABC system, periplasmatic, no gene assigned.
- L-leucine [extracellular space] <-> L-leucine [periplasm]. L-leucine diffusion extracellular to periplasm, no gene assigned.
- ATP [cytosol] + H2O [cytosol] + L-leucine [periplasm] -> ADP [cytosol] + H+ [cytosol] + L-leucine [cytosol] + phosphate [cytosol]. L-leucine transport via ABC system, periplasmatic, no gene assigned.
- H+ [periplasm] + L-leucine [periplasm] <-> H+ [cytosol] + L-leucine [cytosol]. L-leucine reversible transport via proton symport, periplasmatic, no gene assigned.
- L-leucine [periplasm] + Sodium [periplasm] -> L-leucine [cytosol] + Sodium [cytosol]. Transport of L-Leucine via Sodium Symport, periplasmatic, no gene assigned.
- L-lysine [extracellular space] <-> L-lysine [periplasm]. L-lysine diffusion extracellular to periplasm, no gene assigned.
- H+ [periplasm] + L-lysine [periplasm] <-> H+ [cytosol] + L-lysine [cytosol]. L-lysine reversible transport via proton symport, periplasmatic, no gene assigned.
- H+ [periplasm] + L-lysine [cytosol] -> H+ [cytosol] + L-lysine [periplasm]. L-lysine transport out via proton antiport (cytoplasm to extracellular), periplasmatic, no gene assigned.
- Glycodeoxycholic Acid [extracellular space] <-> Glycodeoxycholic Acid [periplasm]. Glycodeoxycholic Acid diffusion extracellular to periplasm, no gene assigned.
- Maltohexaose [extracellular space] <-> Maltohexaose [periplasm]. Maltohexaose diffusion extracellular to periplasm, no gene assigned.
- ATP [cytosol] + H2O [cytosol] + Maltohexaose [periplasm] -> ADP [cytosol] + H+ [cytosol] + Maltohexaose [cytosol] + phosphate [cytosol]. maltohexaose transport via ABC system, periplasmatic, no gene assigned.
- maltotriose [extracellular space] <-> maltotriose [periplasm]. maltotriose diffusion extracellular to periplasm, no gene assigned.
- ATP [cytosol] + H2O [cytosol] + maltotriose [periplasm] -> ADP [cytosol] + H+ [cytosol] + maltotriose [cytosol] + phosphate [cytosol]. Maltotriose transport via ABC system, periplasmatic (EC 3.6.3), no gene assigned.
- Maltose [extracellular space] <-> Maltose [periplasm]. Maltose diffusion extracellular to periplasm, no gene assigned.
- ATP [cytosol] + H2O [cytosol] + Maltose [periplasm] -> ADP [cytosol] + H+ [cytosol] + Maltose [cytosol] + phosphate [cytosol]. maltose transport via ABC system, periplasmatic (EC 3.6.3.19), no gene assigned.
- Maltose [periplasm] + Phosphoenolpyruvate [cytosol] -> Maltose 6-phosphate [cytosol] + Pyruvate [cytosol]. maltose transport via PEP:Pyr PTS, periplasmatic, no gene assigned.
- D-Mannose [extracellular space] <-> D-Mannose [periplasm]. D-Mannose diffusion extracellular to periplasm, no gene assigned.
- ATP [cytosol] + H2O [cytosol] + D-Mannose [periplasm] -> ADP [cytosol] + H+ [cytosol] + D-Mannose [cytosol] + phosphate [cytosol]. mannose transport via ABC transporter, periplasmatic, no gene assigned.
- D-Mannose [periplasm] + Phosphoenolpyruvate [cytosol] -> D-Mannose 6-phosphate [cytosol] + Pyruvate [cytosol]. D-mannose transport via PEP:Pyr PTS, periplasmatic, no gene assigned.
- methanol [extracellular space] <-> methanol [periplasm]. methanol diffusion extracellular to periplasm, no gene assigned.
- methanol [periplasm] <-> methanol [cytosol]. Methanol Diffusion, periplasmatic, no gene assigned.
- L-methionyl-L-alanine [extracellular space] <-> L-methionyl-L-alanine [periplasm]. L-methionyl-L-alanine diffusion extracellular to periplasm, no gene assigned.
- ATP [cytosol] + H2O [cytosol] + L-methionyl-L-alanine [periplasm] -> ADP [cytosol] + H+ [cytosol] + L-methionyl-L-alanine [cytosol] + phosphate [cytosol]. L-methionyl-L-alanine transport via ABC system, periplasmatic, no gene assigned.
- L-methionine-R-sulfoxide [extracellular space] <-> L-methionine-R-sulfoxide [periplasm]. L-methionine-R-sulfoxide diffusion extracellular to periplasm, no gene assigned.
- ATP [cytosol] + H2O [cytosol] + L-methionine-R-sulfoxide [periplasm] -> ADP [cytosol] + H+ [cytosol] + L-methionine-R-sulfoxide [cytosol] + phosphate [cytosol]. L-methionine R-oxide transport via ABC system, periplasmatic, no gene assigned.
- L-Methionine Sulfoxide [extracellular space] <-> L-Methionine Sulfoxide [periplasm]. L-Methionine Sulfoxide diffusion extracellular to periplasm, no gene assigned.
- ATP [cytosol] + H2O [cytosol] + L-Methionine Sulfoxide [periplasm] -> ADP [cytosol] + H+ [cytosol] + L-Methionine Sulfoxide [cytosol] + phosphate [cytosol]. L-methionine S-oxide transport via ABC system, periplasmatic, no gene assigned.
- D-Methionine [extracellular space] <-> D-Methionine [periplasm]. D-Methionine diffusion extracellular to periplasm, no gene assigned.
- ATP [cytosol] + H2O [cytosol] + D-Methionine [periplasm] -> ADP [cytosol] + H+ [cytosol] + D-Methionine [cytosol] + phosphate [cytosol]. D-methionine transport via ABC system, periplasmatic, no gene assigned.
- L-methionine [extracellular space] <-> L-methionine [periplasm]. L-methionine diffusion extracellular to periplasm, no gene assigned.
- ATP [cytosol] + H2O [cytosol] + L-methionine [periplasm] -> ADP [cytosol] + H+ [cytosol] + L-methionine [cytosol] + phosphate [cytosol]. L-methionine transport via ABC system, periplasmatic, no gene assigned.
- H+ [periplasm] + L-methionine [periplasm] <-> H+ [cytosol] + L-methionine [cytosol]. L-methionine reversible transport via proton symport, periplasmatic, no gene assigned.
- magnesium [extracellular space] <-> magnesium [periplasm]. magnesium diffusion extracellular to periplasm, no gene assigned.
- ATP [cytosol] + H2O [cytosol] + magnesium [periplasm] -> ADP [cytosol] + H+ [cytosol] + magnesium [cytosol] + phosphate [cytosol]. magnesium transport via ABC system, periplasmatic, no gene assigned.
- magnesium [cytosol] <-> magnesium [periplasm]. magnesium transport in/out via permease (no H+), periplasmatic, no gene assigned.
- Mn2+ [extracellular space] <-> Mn2+ [periplasm]. Mn2+ diffusion extracellular to periplasm, no gene assigned.
- H+ [periplasm] + Mn2+ [periplasm] -> H+ [cytosol] + Mn2+ [cytosol]. manganese transport in via proton symport, periplasmatic, no gene assigned.
- D-Mannitol [extracellular space] <-> D-Mannitol [periplasm]. D-Mannitol diffusion extracellular to periplasm, no gene assigned.
- D-Mannitol [periplasm] + Phosphoenolpyruvate [cytosol] -> D-Mannitol 1-phosphate [cytosol] + Pyruvate [cytosol]. mannitol transport via PEP:Pyr PTS, periplasmatic, no gene assigned.
- 3-(n-Morpholino)Propanesulfonic Acid [extracellular space] <-> 3-(n-Morpholino)Propanesulfonic Acid [periplasm]. 3-(n-Morpholino)Propanesulfonic Acid diffusion extracellular to periplasm, no gene assigned.
- ATP [cytosol] + H2O [cytosol] + 3-(n-Morpholino)Propanesulfonic Acid [periplasm] -> ADP [cytosol] + H+ [cytosol] + 3-(n-Morpholino)Propanesulfonic Acid [cytosol] + phosphate [cytosol]. MOPS transport via ABC system, periplasmatic, no gene assigned.
- Menaquinone 7 [extracellular space] <-> Menaquinone 7 [periplasm]. Menaquinone 7 diffusion extracellular to periplasm, no gene assigned.
- Menaquinone 7 [periplasm] -> Menaquinone 7 [cytosol]. Menaquinone secretion (menaquinone 7), periplasmatic, no gene assigned.
- methanesulfonate [extracellular space] <-> methanesulfonate [periplasm]. methanesulfonate diffusion extracellular to periplasm, no gene assigned.
- ATP [cytosol] + H2O [cytosol] + methanesulfonate [periplasm] -> ADP [cytosol] + H+ [cytosol] + methanesulfonate [cytosol] + phosphate [cytosol]. methanesulfonate transport via ABC system (periplasm), periplasmatic, no gene assigned.
- Sodium [extracellular space] <-> Sodium [periplasm]. Sodium diffusion extracellular to periplasm, no gene assigned.
- Nicotinate [extracellular space] <-> Nicotinate [periplasm]. Nicotinate diffusion extracellular to periplasm, no gene assigned.
- Nicotinate [periplasm] -> Nicotinate [cytosol]. Uptake of Nicotinic Acid , periplasmatic, no gene assigned.
- H+ [periplasm] + Sodium [cytosol] <-> H+ [cytosol] + Sodium [periplasm]. Sodium Proton Antiporter (H:Na Is 1:1), periplasmatic, no gene assigned.
- Nitrosochloramphenicol [extracellular space] <-> Nitrosochloramphenicol [periplasm]. Nitrosochloramphenicol diffusion extracellular to periplasm, no gene assigned.
- Nitrosochloramphenicol [periplasm] <-> Nitrosochloramphenicol [cytosol]. Nitrosochloramphenicol transport, reversible, hypothetical reaction, periplasmatic, no gene assigned.
- Ammonium [periplasm] <-> Ammonium [cytosol]. Transport of Ammonium ion, periplasmatic, no gene assigned.
- Ammonium [extracellular space] <-> Ammonium [periplasm]. Ammonium diffusion extracellular to periplasm, no gene assigned.
- Nitrazepam, Benzalin, Neozepam [extracellular space] <-> Nitrazepam, Benzalin, Neozepam [periplasm]. Nitrazepam, Benzalin, Neozepam diffusion extracellular to periplasm, no gene assigned.
- Nitrazepam, Benzalin, Neozepam [periplasm] <-> Nitrazepam, Benzalin, Neozepam [cytosol]. Nitrazepam transport, reversible, hypothetical reaction, periplasmatic, no gene assigned.
- O2 [periplasm] -> O2 [cytosol]. O2 transport in via diffusion, periplasmatic, no gene assigned.
- O2 [extracellular space] <-> O2 [periplasm]. O2 diffusion extracellular to periplasm, no gene assigned.
- octadecanoate (n-C18:0) [extracellular space] <-> octadecanoate (n-C18:0) [periplasm]. octadecanoate (n-C18:0) diffusion extracellular to periplasm, no gene assigned.
- H+ [periplasm] + octadecanoate (n-C18:0) [periplasm] -> H+ [cytosol] + octadecanoate (n-C18:0) [cytosol]. Octadecanoate transport via proton symport, periplasmatic, no gene assigned.
- Lead [extracellular space] <-> Lead [periplasm]. Lead diffusion extracellular to periplasm, no gene assigned.
- ATP [cytosol] + H2O [cytosol] + Lead [cytosol] -> ADP [cytosol] + H+ [cytosol] + Lead [periplasm] + phosphate [cytosol]. Lead (Pb+2) ABC transporter, periplasmatic, no gene assigned.
- p-Cresol [extracellular space] <-> p-Cresol [periplasm]. p-Cresol diffusion extracellular to periplasm, no gene assigned.
- H+ [periplasm] + p-Cresol [periplasm] <-> H+ [cytosol] + p-Cresol [cytosol]. p-cresol transport via proton symport, periplasmatic, no gene assigned.
- Protoheme [extracellular space] <-> Protoheme [periplasm]. Protoheme diffusion extracellular to periplasm, no gene assigned.
- ATP [cytosol] + H2O [cytosol] + Protoheme [periplasm] -> ADP [cytosol] + H+ [cytosol] + Protoheme [cytosol] + phosphate [cytosol]. Heme transport via ABC system, periplasmatic, no gene assigned.
- Pimelate [extracellular space] <-> Pimelate [periplasm]. Pimelate diffusion extracellular to periplasm, no gene assigned.
- Pimelate [periplasm] <-> Pimelate [cytosol]. pimelate transport via diffusion, reversible, periplasmatic, no gene assigned.
- ATP [cytosol] + H2O [cytosol] + phosphate [periplasm] -> ADP [cytosol] + H+ [cytosol] + 2 phosphate [cytosol]. phosphate transport via ABC system, periplasmatic, no gene assigned.
- 3 Sodium [periplasm] + phosphate [periplasm] -> 3 Sodium [cytosol] + phosphate [cytosol]. PIt7ir, periplasmatic, no gene assigned.
- phosphate [extracellular space] <-> phosphate [periplasm]. hydrogenphosphate diffusion extracellular to periplasm, no gene assigned.
- (R)-Pantothenate [extracellular space] <-> (R)-Pantothenate [periplasm]. (R)-Pantothenate diffusion extracellular to periplasm, no gene assigned.
- ATP [cytosol] + H2O [cytosol] + (R)-Pantothenate [periplasm] -> ADP [cytosol] + H+ [cytosol] + phosphate [cytosol] + (R)-Pantothenate [cytosol]. Pantothenate transport via ECF transporter, periplasmatic, no gene assigned.
- Sodium [periplasm] + (R)-Pantothenate [periplasm] -> Sodium [cytosol] + (R)-Pantothenate [cytosol]. Pantothenate sodium symporter, periplasmatic, no gene assigned.
- H+ [cytosol] + Propionate [cytosol] <-> H+ [periplasm] + Propionate [periplasm]. Propionate transport via proton symport reversible, periplasmatic, no gene assigned.
- Propionate [extracellular space] <-> Propionate [periplasm]. propionate diffusion extracellular to periplasm, no gene assigned.
- L-proline [extracellular space] <-> L-proline [periplasm]. L-proline diffusion extracellular to periplasm, no gene assigned.
- ATP [cytosol] + H2O [cytosol] + L-proline [periplasm] -> ADP [cytosol] + H+ [cytosol] + phosphate [cytosol] + L-proline [cytosol]. L-proline transport via ABC system, periplasmatic, no gene assigned.
- Putrescine [extracellular space] <-> Putrescine [periplasm]. Putrescine diffusion extracellular to periplasm, no gene assigned.
- ATP [cytosol] + H2O [cytosol] + Putrescine [periplasm] -> ADP [cytosol] + H+ [cytosol] + phosphate [cytosol] + Putrescine [cytosol]. Putrescine-ABC transport, periplasmatic (EC 3.6.3.31), no gene assigned.
- Pyruvate [extracellular space] <-> Pyruvate [periplasm]. pyruvate diffusion extracellular to periplasm, no gene assigned.
- R406 [cytosol] -> R406 [periplasm]. beta-glucuronidase reaction product export R406, periplasmatic, no gene assigned.
- R406 [extracellular space] <-> R406 [periplasm]. R406 diffusion extracellular to periplasm, no gene assigned.
- R788 (Fostamatinib) [extracellular space] <-> R788 (Fostamatinib) [periplasm]. R788 (Fostamatinib) diffusion extracellular to periplasm, no gene assigned.
- H+ [periplasm] + R788 (Fostamatinib) [periplasm] -> H+ [cytosol] + R788 (Fostamatinib) [cytosol]. R788 (Fostamatinib) transport in via proton symport, periplasmatic, no gene assigned.
- Riboflavin [extracellular space] <-> Riboflavin [periplasm]. Riboflavin diffusion extracellular to periplasm, no gene assigned.
- Sodium [periplasm] + Riboflavin [periplasm] <-> Sodium [cytosol] + Riboflavin [cytosol]. Riboflavin transport in via sodium symport reversible, periplasmatic, no gene assigned.
- D-ribose [extracellular space] <-> D-ribose [periplasm]. D-ribose diffusion extracellular to periplasm, no gene assigned.
- ATP [cytosol] + H2O [cytosol] + D-ribose [periplasm] -> ADP [cytosol] + H+ [cytosol] + phosphate [cytosol] + D-ribose [cytosol]. D-ribose transport via ABC system, periplasmatic (EC 3.6.3.17), no gene assigned.
- ATP [cytosol] + H2O [cytosol] + D-ribose [cytosol] -> ADP [cytosol] + H+ [cytosol] + phosphate [cytosol] + D-ribose [periplasm]. D-ribose transport out via ABC system, periplasmatic, no gene assigned.
- Salicin [extracellular space] <-> Salicin [periplasm]. Salicin diffusion extracellular to periplasm, no gene assigned.
- Phosphoenolpyruvate [cytosol] + Salicin [periplasm] -> Pyruvate [cytosol] + Salicin 6-phosphate [cytosol]. salicin transport via PEP:Pyr PTS, periplasmatic, no gene assigned.
- D-glucitol [extracellular space] <-> D-glucitol [periplasm]. D-glucitol diffusion extracellular to periplasm, no gene assigned.
- Phosphoenolpyruvate [cytosol] + D-glucitol [periplasm] -> Pyruvate [cytosol] + D-Sorbitol 6-phosphate [cytosol]. D sorbitol transport via PEPPyr PTS, periplasmatic, no gene assigned.
- L-serine [extracellular space] <-> L-serine [periplasm]. L-serine diffusion extracellular to periplasm, no gene assigned.
- H+ [periplasm] + L-serine [periplasm] <-> H+ [cytosol] + L-serine [cytosol]. L-serine reversible transport via proton symport, periplasmatic, no gene assigned.
- Siroheme [extracellular space] <-> Siroheme [periplasm]. Siroheme diffusion extracellular to periplasm, no gene assigned.
- ATP [cytosol] + H2O [cytosol] + Siroheme [periplasm] -> ADP [cytosol] + H+ [cytosol] + phosphate [cytosol] + Siroheme [cytosol]. Siroheme transport via ABC system, periplasmatic, no gene assigned.
- sulfate [extracellular space] <-> sulfate [periplasm]. sulfate diffusion extracellular to periplasm, no gene assigned.
- H+ [periplasm] + sulfate [periplasm] <-> H+ [cytosol] + sulfate [cytosol]. sulfate transport in via proton symport, periplasmatic, no gene assigned.
- Spermidine [extracellular space] <-> Spermidine [periplasm]. Spermidine diffusion extracellular to periplasm, no gene assigned.
- ATP [cytosol] + H2O [cytosol] + Spermidine [periplasm] -> ADP [cytosol] + H+ [cytosol] + phosphate [cytosol] + Spermidine [cytosol]. spermidine transport via ABC system, periplasmatic (EC 3.6.3.31), no gene assigned.
- Succinate [extracellular space] <-> Succinate [periplasm]. Succinate diffusion extracellular to periplasm, no gene assigned.
- H+ [periplasm] + Succinate [periplasm] <-> H+ [cytosol] + Succinate [cytosol]. succinate transport via proton symport, periplasmatic, no gene assigned.
- Sucrose [extracellular space] <-> Sucrose [periplasm]. Sucrose diffusion extracellular to periplasm, no gene assigned.
- Phosphoenolpyruvate [cytosol] + Sucrose [periplasm] -> Pyruvate [cytosol] + Sucrose 6-phosphate [cytosol]. sucrose transport via PEP:Pyr PTS, periplasmatic, no gene assigned.
- sulfoacetate [extracellular space] <-> sulfoacetate [periplasm]. sulfoacetate diffusion extracellular to periplasm, no gene assigned.
- ATP [cytosol] + H2O [cytosol] + sulfoacetate [periplasm] -> ADP [cytosol] + H+ [cytosol] + phosphate [cytosol] + sulfoacetate [cytosol]. sulfoacetate transport via ABC system, periplasmatic, no gene assigned.
- Taurine [extracellular space] <-> Taurine [periplasm]. Taurine diffusion extracellular to periplasm, no gene assigned.
- ATP [cytosol] + H2O [cytosol] + Taurine [periplasm] -> ADP [cytosol] + H+ [cytosol] + phosphate [cytosol] + Taurine [cytosol]. taurine transport via ABC system, periplasmatic (EC 3.6.3.36), no gene assigned.
- taurocholate [extracellular space] <-> taurocholate [periplasm]. Taurocholate diffusion extracellular to periplasm, no gene assigned.
- taurochenodeoxycholate [extracellular space] <-> taurochenodeoxycholate [periplasm]. taurochenodeoxycholate diffusion extracellular to periplasm, no gene assigned.
- Taurodeoxycholic acid [extracellular space] <-> Taurodeoxycholic acid [periplasm]. Taurodeoxycholic acid diffusion extracellular to periplasm, no gene assigned.
- Thiamin [extracellular space] <-> Thiamin [periplasm]. Thiamin diffusion extracellular to periplasm, no gene assigned.
- ATP [cytosol] + H2O [cytosol] + Thiamin [periplasm] -> ADP [cytosol] + H+ [cytosol] + phosphate [cytosol] + Thiamin [cytosol]. thiamine transport via ABC system, periplasmatic, no gene assigned.
- H+ [cytosol] + Thiamin [periplasm] <-> H+ [periplasm] + Thiamin [cytosol]. Thiamine Transport in via Proton Antiport, periplasmatic, no gene assigned.
- L-threonine [extracellular space] <-> L-threonine [periplasm]. L-threonine diffusion extracellular to periplasm, no gene assigned.
- H+ [periplasm] + L-threonine [periplasm] <-> H+ [cytosol] + L-threonine [cytosol]. L-threonine reversible transport via proton symport, periplasmatic, no gene assigned.
- Trehalose [extracellular space] <-> Trehalose [periplasm]. Trehalose diffusion extracellular to periplasm, no gene assigned.
- Phosphoenolpyruvate [cytosol] + Trehalose [periplasm] -> Pyruvate [cytosol] + alpha,alpha-Trehalose 6-phosphate [cytosol]. trehalose transport via PEP:Pyr PTS, periplasmatic (EC 2.7.1.69), no gene assigned.
- L-tryptophan [extracellular space] <-> L-tryptophan [periplasm]. L-tryptophan diffusion extracellular to periplasm, no gene assigned.
- H+ [periplasm] + L-tryptophan [periplasm] <-> H+ [cytosol] + L-tryptophan [cytosol]. L-tryptophan reversible transport via proton symport, periplasmatic, no gene assigned.
- tetradecanoate (n-C14:0) [extracellular space] <-> tetradecanoate (n-C14:0) [periplasm]. tetradecanoate (n-C14:0) diffusion extracellular to periplasm, no gene assigned.
- H+ [periplasm] + tetradecanoate (n-C14:0) [periplasm] -> H+ [cytosol] + tetradecanoate (n-C14:0) [cytosol]. Tetradecanoate transport via proton symport, periplasmatic, no gene assigned.
- uracil [extracellular space] <-> uracil [periplasm]. uracil diffusion extracellular to periplasm, no gene assigned.
- H+ [periplasm] + uracil [periplasm] -> H+ [cytosol] + uracil [cytosol]. uracil transport in via proton symport, periplasmatic, no gene assigned.
- L-valine [extracellular space] <-> L-valine [periplasm]. L-valine diffusion extracellular to periplasm, no gene assigned.
- ATP [cytosol] + H2O [cytosol] + L-valine [periplasm] -> ADP [cytosol] + H+ [cytosol] + phosphate [cytosol] + L-valine [cytosol]. L-valine transport via ABC system, periplasmatic, no gene assigned.
- H+ [periplasm] + L-valine [periplasm] <-> H+ [cytosol] + L-valine [cytosol]. L-valine reversible transport via proton symport, periplasmatic, no gene assigned.
- Sodium [periplasm] + L-valine [periplasm] -> Sodium [cytosol] + L-valine [cytosol]. L-Valine Transport in via Sodium Symport, periplasmatic, no gene assigned.
- Xanthine [extracellular space] <-> Xanthine [periplasm]. Xanthine diffusion extracellular to periplasm, no gene assigned.
- H+ [periplasm] + Xanthine [periplasm] -> H+ [cytosol] + Xanthine [cytosol]. xanthine transport in via proton symport, periplasmatic, no gene assigned.
- Zinc [extracellular space] <-> Zinc [periplasm]. Zinc diffusion extracellular to periplasm, no gene assigned.
- ATP [cytosol] + H2O [cytosol] + Zinc [periplasm] -> ADP [cytosol] + H+ [cytosol] + phosphate [cytosol] + Zinc [cytosol]. zinc transport via ABC system, periplasmatic (EC 3.6.3.5), no gene assigned.

Subsystem: Transport, periplasmatic